Cell Envelope Biosynthesis in Bifidobacterium cuniculi LMG 10738
Subsystem of EMBL GEMs Bifidobacterium cuniculi LMG 10738, a genome-scale metabolic model of Bifidobacterium cuniculi LMG 10738. It holds 68 reactions and 31 genes.
The model file names no subsystems; reactions are grouped by the subsystem or pathway that their identifiers have in BiGG, VMH, KEGG or MetaCyc, so a group may be only a fragment of its pathway.

1. D-alanine-D-alanine ligase (reversible), EC 6.3.2.4
   2 D-Alanine + ATP <=> ADP + D-Alanyl-D-alanine + H+ + Phosphate  (cytosol)
   Genes: WP_033517888.1

2. UDP-N-acetylmuramoyl-L-alanyl-D-glutamyl-meso-2,6-diaminopimeloyl-D-alanyl-D-alanine synthetase, EC 6.3.2.10
   D-Alanyl-D-alanine + ATP + UDP-N-acetylmuramoyl-L-alanyl-D-gamma-glutamyl-meso-2,6-diaminopimelate => ADP + H+ + Phosphate + UDP-N-acetylmuramoyl-L-alanyl-D-glutamyl-meso-2,6-diaminopimeloyl-D-alanyl-D-alanine  (cytosol)
   Genes: WP_033514795.1

3. Phospho-N-acetylmuramoyl-pentapeptide-transferase (meso-2,6-diaminopimelate), EC 2.7.8.13
   Undecaprenyl phosphate + UDP-N-acetylmuramoyl-L-alanyl-D-glutamyl-meso-2,6-diaminopimeloyl-D-alanyl-D-alanine => Undecaprenyl-diphospho-N-acetylmuramoyl-L-alanyl-D-glutamyl-meso-2,6-diaminopimeloyl-D-alanyl-D-alanine + UMP  (cytosol)
   Genes: WP_033514797.1

4. UDP-N-acetylglucosamine-N-acetylmuramyl-(pentapeptide)pyrophosphoryl-undecaprenol N-acetylglucosamine transferase, EC 2.4.1.227
   UDP-N-acetyl-D-glucosamine + Undecaprenyl-diphospho-N-acetylmuramoyl-L-alanyl-D-glutamyl-meso-2,6-diaminopimeloyl-D-alanyl-D-alanine => H+ + Undecaprenyl-diphospho-N-acetylmuramoyl-(N-acetylglucosamine)-L-ala-D-glu-meso-2,6-diaminopimeloyl-D-ala-D-ala + UDP  (cytosol)
   Genes: WP_033514905.1

5. PBP substrate translocator
   Undecaprenyl-diphospho-N-acetylmuramoyl-(N-acetylglucosamine)-L-ala-D-glu-meso-2,6-diaminopimeloyl-D-ala-D-ala [cytosol] <=> Undecaprenyl-diphospho-N-acetylmuramoyl-(N-acetylglucosamine)-L-ala-D-glu-meso-2,6-diaminopimeloyl-D-ala-D-ala [extracellular space]
   Genes: WP_051920885.1

6. Murein polymerizing transglycosylase 2 (three linked units)
   Two linked disacharide pentapeptide murein units (uncrosslinked, middle of chain) + Undecaprenyl-diphospho-N-acetylmuramoyl-(N-acetylglucosamine)-L-ala-D-glu-meso-2,6-diaminopimeloyl-D-ala-D-ala => H+ + Three linked disacharide pentapeptide murein units (uncrosslinked, middle of chain) + Undecaprenyl diphosphate  (extracellular space)
   Genes: WP_051920942.1

7. Murein crosslinking transpeptidase 1A:(A2pm->D-ala) (periplasm)
   Three linked disacharide pentapeptide murein units (uncrosslinked, middle of chain) => 2 D-Alanine + Three disacharide linked murein units (pentapeptide crosslinked tetrapeptide (A2pm->D-ala) tetrapeptide corsslinked tetrapeptide (A2pm->D-ala)) (middle of chain)  (extracellular space)
   Genes: WP_051920942.1

8. Murein polymerizing transglycosylase
   2 Undecaprenyl-diphospho-N-acetylmuramoyl-(N-acetylglucosamine)-L-ala-D-glu-meso-2,6-diaminopimeloyl-D-ala-D-ala => 2 H+ + Two linked disacharide pentapeptide murein units (uncrosslinked, middle of chain) + 2 Undecaprenyl diphosphate  (extracellular space)
   Genes: WP_051920942.1

9. Murein crosslinking transpeptidase 1A:(A2pm->D-ala) (periplasm)
   Two linked disacharide pentapeptide murein units (uncrosslinked, middle of chain) => D-Alanine + Two disacharide linked murein units, pentapeptide crosslinked tetrapeptide (A2pm->D-ala) (middle of chain)  (extracellular space)
   Genes: WP_051920942.1

10. Murein crosslinking transpeptidase 1B:(A2pm->A2pm) (periplasm)
   Two linked disacharide pentapeptide murein units (uncrosslinked, middle of chain) => D-Alanyl-D-alanine + Two disacharide linked murein units, pentapeptide corsslinked tripeptide (A2pm->A2pm) (middle of chain)  (extracellular space)
   Genes: WP_051920942.1

11. Fatty-acid-CoA thioesterase (decanoate), EC 3.1.2.2
   Decanoyl-CoA (n-C10:0CoA) + H2O => Coenzyme A + Decanoate (n-C10:0) + H+  (cytosol)
   Genes: WP_033516093.1

12. Acyl-[acyl-carrier-protein] synthetase  (n-C10:0), EC 6.2.1.20
   Acyl carrier protein + ATP + Decanoate (n-C10:0) => AMP + Decanoyl-ACP (n-C10:0ACP) + Diphosphate  (cytosol)
   Genes: WP_051921078.1

13. 3-oxoacyl-[acyl-carrier-protein] synthase (n-C12:0), EC 2.3.1.86
   Decanoyl-ACP (n-C10:0ACP) + H+ + Malonyl-[acyl-carrier protein] => 3-Oxododecanoyl-[acyl-carrier protein] + Acyl carrier protein + CO2  (cytosol)

14. 3-oxoacyl-[acyl-carrier-protein] reductase (n-C12:0), EC 2.3.1.86
   3-Oxododecanoyl-[acyl-carrier protein] + H+ + Nicotinamide adenine dinucleotide phosphate - reduced <=> (R)-3-Hydroxydodecanoyl-[acyl-carrier protein] + Nicotinamide adenine dinucleotide phosphate  (cytosol)
   Genes: WP_033515451.1

15. Acyl-[acyl-carrier-protein] synthetase (n-C14:0), EC 6.2.1.20
   Acyl carrier protein + ATP + Tetradecanoate (n-C14:0) => AMP + Myristoyl-ACP (n-C14:0ACP) + Diphosphate  (cytosol)
   Genes: WP_051921078.1

16. Acyl-[acyl-carrier-protein] synthetase  (n-C14:1), EC 6.2.1.20
   Acyl carrier protein + ATP + Tetradecenoate (n-C14:1) => AMP + Diphosphate + Cis-tetradec-7-enoyl-[acyl-carrier protein] (n-C14:1)  (cytosol)
   Genes: WP_051921078.1

17. Acyl-[acyl-carrier-protein] synthetase  (n-C16:0), EC 6.2.1.20
   Acyl carrier protein + ATP + Hexadecanoate (n-C16:0) => AMP + Palmitoyl-ACP (n-C16:0ACP) + Diphosphate  (cytosol)
   Genes: WP_051921078.1

18. Acyl-[acyl-carrier-protein] synthetase  (n-C16:1)
   Acyl carrier protein + ATP + Hexadecenoate (n-C16:1) => AMP + Cis-hexadec-9-enoyl-[acyl-carrier protein] (n-C16:1) + Diphosphate  (cytosol)
   Genes: WP_051921078.1

19. Acyl-[acyl-carrier-protein] synthetase  (n-C18:1)
   Acyl carrier protein + ATP + Octadecenoate (n-C18:1) => AMP + Cis-octadec-11-enoyl-[acyl-carrier protein] (n-C18:1) + Diphosphate  (cytosol)
   Genes: WP_051921078.1

20. Acyl-[acyl-carrier-protein] synthetase  (n-C18:0), EC 6.2.1.20
   Acyl carrier protein + ATP + Octadecanoate (n-C18:0) => AMP + Octadecanoyl-ACP (n-C18:0ACP) + Diphosphate  (cytosol)
   Genes: WP_051921078.1

21. Acyl-[acyl-carrier-protein] synthetase  (n-C12:0), EC 6.2.1.
   Acyl carrier protein + ATP + Dodecanoate (n-C12:0) => AMP + Dodecanoyl-ACP (n-C12:0ACP) + Diphosphate  (cytosol)
   Genes: WP_051921078.1

22. Acyl-[acyl-carrier-protein] synthetase  (n-C8:0), EC 6.2.1.
   Acyl carrier protein + ATP + Octanoate (n-C8:0) => AMP + Octanoyl-ACP (n-C8:0ACP) + Diphosphate  (cytosol)
   Genes: WP_051921078.1

23. Fatty-acyl-ACP hydrolase, EC 3.1.2.21
   H2O + Octanoyl-ACP (n-C8:0ACP) => Acyl carrier protein + H+ + Octanoate (n-C8:0)  (cytosol)

24. Fatty-acid-CoA thioesterase (octanoate)
   H2O + Octanoyl-CoA (n-C8:0CoA) => Coenzyme A + H+ + Octanoate (n-C8:0)  (cytosol)
   Genes: WP_033516093.1

25. Fatty-acid-CoA ligase (dodecanoate transport via vectoral Co-A coupling)
   ATP [cytosol] + Coenzyme A [cytosol] + Dodecanoate (n-C12:0) [periplasm] + H+ [periplasm] => AMP [cytosol] + Dodecanoyl-CoA (n-C12:0CoA) [cytosol] + H+ [cytosol] + Diphosphate [cytosol]
   Genes: WP_051921078.1

26. Fatty-acid-CoA thioesterase (dodecanoate), EC 3.1.2.2
   Dodecanoyl-CoA (n-C12:0CoA) + H2O => Coenzyme A + Dodecanoate (n-C12:0) + H+  (cytosol)
   Genes: WP_033516093.1

27. Fatty-acid-CoA ligase (tetradecanoate transport via vectoral Co-A coupling)
   ATP [cytosol] + Coenzyme A [cytosol] + H+ [periplasm] + Tetradecanoate (n-C14:0) [periplasm] => AMP [cytosol] + H+ [cytosol] + Diphosphate [cytosol] + Tetradecanoyl-CoA (n-C14:0CoA) [cytosol]
   Genes: WP_051921078.1

28. Fatty-acid-CoA thioesterase (tetradecanoate), EC 3.1.2.2
   H2O + Tetradecanoyl-CoA (n-C14:0CoA) => Coenzyme A + H+ + Tetradecanoate (n-C14:0)  (cytosol)
   Genes: WP_033516093.1

29. Fatty-acid-CoA ligase (tetradecenoate transport via vectoral Co-A coupling)
   ATP [cytosol] + Coenzyme A [cytosol] + H+ [periplasm] + Tetradecenoate (n-C14:1) [periplasm] => AMP [cytosol] + H+ [cytosol] + Diphosphate [cytosol] + Tetradecenoyl-CoA (n-C14:1CoA) [cytosol]
   Genes: WP_051921078.1

30. Fatty-acid-CoA thioesterase (tetradecenoate)
   H2O + Tetradecenoyl-CoA (n-C14:1CoA) => Coenzyme A + H+ + Tetradecenoate (n-C14:1)  (cytosol)
   Genes: WP_033516093.1

31. Fatty-acid-CoA ligase (hexadecanoate transport via vectoral Co-A coupling)
   ATP [cytosol] + Coenzyme A [cytosol] + H+ [periplasm] + Hexadecanoate (n-C16:0) [periplasm] => AMP [cytosol] + H+ [cytosol] + Palmitoyl-CoA (n-C16:0CoA) [cytosol] + Diphosphate [cytosol]
   Genes: WP_051921078.1

32. Fatty-acid-CoA thioesterase (hexadecanoate), EC 3.1.2.22
   H2O + Palmitoyl-CoA (n-C16:0CoA) => Coenzyme A + H+ + Hexadecanoate (n-C16:0)  (cytosol)
   Genes: WP_033516093.1

33. Fatty-acid-CoA ligase (hexadecenoate transport via vectoral Co-A coupling)
   ATP [cytosol] + Coenzyme A [cytosol] + H+ [periplasm] + Hexadecenoate (n-C16:1) [periplasm] => AMP [cytosol] + H+ [cytosol] + Hexadecenoyl-CoA (n-C16:1CoA) [cytosol] + Diphosphate [cytosol]
   Genes: WP_051921078.1

34. Fatty-acid-CoA thioesterase (hexadecenoate)
   H2O + Hexadecenoyl-CoA (n-C16:1CoA) => Coenzyme A + H+ + Hexadecenoate (n-C16:1)  (cytosol)
   Genes: WP_033516093.1

35. Fatty-acid-CoA ligase (octadecanoate transport via vectoral Co-A coupling)
   ATP [cytosol] + Coenzyme A [cytosol] + H+ [periplasm] + Octadecanoate (n-C18:0) [periplasm] => AMP [cytosol] + H+ [cytosol] + Diphosphate [cytosol] + Stearoyl-CoA (n-C18:0CoA) [cytosol]
   Genes: WP_051921078.1

36. Fatty-acid-CoA thioesterase (octadecanoate), EC 3.1.2.2
   H2O + Stearoyl-CoA (n-C18:0CoA) => Coenzyme A + H+ + Octadecanoate (n-C18:0)  (cytosol)
   Genes: WP_033516093.1

37. Fatty-acid-CoA ligase (octadecenoate transport via vectoral Co-A coupling)
   ATP [cytosol] + Coenzyme A [cytosol] + H+ [periplasm] + Octadecenoate (n-C18:1) [periplasm] => AMP [cytosol] + H+ [cytosol] + Octadecenoyl-CoA (n-C18:1CoA) [cytosol] + Diphosphate [cytosol]
   Genes: WP_051921078.1

38. Fatty-acid-CoA thioesterase (octadecenoate)
   H2O + Octadecenoyl-CoA (n-C18:1CoA) => Coenzyme A + H+ + Octadecenoate (n-C18:1)  (cytosol)
   Genes: WP_033516093.1

39. Fatty-acid-CoA ligase (hexanoate transport via vectoral Co-A coupling)
   ATP [cytosol] + Coenzyme A [cytosol] + H+ [periplasm] + Hexanoate (n-C6:0) [periplasm] => AMP [cytosol] + H+ [cytosol] + Hexanoyl-CoA (n-C6:0CoA) [cytosol] + Diphosphate [cytosol]
   Genes: WP_051921078.1

40. Fatty-acid-CoA thioesterase (hexanoate)
   H2O + Hexanoyl-CoA (n-C6:0CoA) => Coenzyme A + H+ + Hexanoate (n-C6:0)  (cytosol)
   Genes: WP_033516093.1

41. Glucosamine-1-phosphate N-acetyltransferase, EC 2.3.1.157
   Acetyl-CoA + D-Glucosamine 1-phosphate => N-Acetyl-D-glucosamine 1-phosphate + Coenzyme A + H+  (cytosol)
   Genes: WP_033516614.1

42. UDP-N-acetylglucosamine diphosphorylase, EC 2.7.7.23
   N-Acetyl-D-glucosamine 1-phosphate + H+ + UTP => Diphosphate + UDP-N-acetyl-D-glucosamine  (cytosol)
   Genes: WP_033516614.1

43. UDP-N-acetylglucosamine 1-carboxyvinyltransferase, EC 2.5.1.7
   Phosphoenolpyruvate + UDP-N-acetyl-D-glucosamine => Phosphate + UDP-N-acetyl-3-O-(1-carboxyvinyl)-D-glucosamine  (cytosol)
   Genes: WP_033518373.1

44. UDP-N-acetylenolpyruvoylglucosamine reductase, EC 1.3.1.98
   H+ + Nicotinamide adenine dinucleotide phosphate - reduced + UDP-N-acetyl-3-O-(1-carboxyvinyl)-D-glucosamine => Nicotinamide adenine dinucleotide phosphate + UDP-N-acetylmuramate  (cytosol)
   Genes: WP_033514991.1

45. UDP-N-acetylmuramoyl-L-alanine synthetase, EC 6.3.2.8
   L-Alanine + ATP + UDP-N-acetylmuramate => ADP + H+ + Phosphate + UDP-N-acetylmuramoyl-L-alanine  (cytosol)
   Genes: WP_081895444.1

46. UDP-N-acetylmuramoyl-L-alanyl-D-glutamate synthetase, EC 6.3.2.9
   ATP + D-Glutamate + UDP-N-acetylmuramoyl-L-alanine => ADP + H+ + Phosphate + UDP-N-acetylmuramoyl-L-alanyl-D-glutamate  (cytosol)
   Genes: WP_033514799.1

47. UDP-N-acetylmuramoyl-L-alanyl-D-glutamyl-meso-2,6-diaminopimelate synthetase, EC 6.3.2.13
   Meso-2,6-Diaminoheptanedioate + ATP + UDP-N-acetylmuramoyl-L-alanyl-D-glutamate => ADP + H+ + Phosphate + UDP-N-acetylmuramoyl-L-alanyl-D-gamma-glutamyl-meso-2,6-diaminopimelate  (cytosol)
   Genes: WP_033514838.1 or WP_033517226.1

48. Alpha-D-glucose cytidylyltransferase, EC 2.7.7.33
   CTP + D-Glucose 1-phosphate + H+ <=> Diphosphate + CDP-glucose  (cytosol)

49. CDP glucose 4 6 dehydratase, EC 4.2.1.45
   CDP-glucose => H2O + CDP-4-dehydro-6-deoxy-D-glucose  (cytosol)

50. CDP 4 dehydro 6 deoxyglucose reductase
   H+ + Nicotinamide adenine dinucleotide - reduced + CDP-4-dehydro-6-deoxy-D-glucose => H2O + Nicotinamide adenine dinucleotide + CDP-4-dehydro-3-6-dideoxy-D-glucose  (cytosol)

51. CDP abequose synthase
   H+ + Nicotinamide adenine dinucleotide - reduced + CDP-4-dehydro-3-6-dideoxy-D-glucose => Nicotinamide adenine dinucleotide + CDP-abequose  (cytosol)

52. Abequosyl transferase
   CDP-abequose + Undecaprenyl diphosphate galactose-rhamnose-mannose => CDP + H+ + Undecaprenyl diphosphate galactose-rhamnose-mannose-abequose  (cytosol)

53. O-antigen Acetyl-Transferase
   Acetyl-CoA + Undecaprenyl diphosphate galactose-rhamnose-mannose-abequose => Coenzyme A + Undecaprenyl diphosphate galactose-rhamnose-mannose-abequose-acetyl  (cytosol)

54. Glucose-1-phosphate thymidylyltransferase, EC 2.7.7.24
   DTTP + D-Glucose 1-phosphate + H+ => DTDPglucose + Diphosphate  (cytosol)
   Genes: WP_033517986.1 or WP_051920787.1

55. DTDPglucose 4,6-dehydratase, EC 4.2.1.46
   DTDPglucose => DTDP-4-dehydro-6-deoxy-D-glucose + H2O  (cytosol)
   Genes: WP_033516422.1 or WP_033516543.1 or WP_081895541.1

56. DTDP-4-dehydrorhamnose 3,5-epimerase, EC 5.1.3.13
   DTDP-4-dehydro-6-deoxy-D-glucose => DTDP-4-dehydro-6-deoxy-L-mannose  (cytosol)

57. DTDP-4-dehydrorhamnose reductase, EC 1.1.1.133
   DTDP-4-dehydro-6-deoxy-L-mannose + H+ + Nicotinamide adenine dinucleotide phosphate - reduced => DTDP-L-rhamnose + Nicotinamide adenine dinucleotide phosphate  (cytosol)
   Genes: WP_033517984.1

58. Rhamnosyl transferase
   DTDP-L-rhamnose + Undecaprenyl diphosphate galactose => DTDP + H+ + Undecaprenyl diphosphate galactose-rhamnose  (cytosol)

59. Mannosyl transferase
   GDP-D-mannose + Undecaprenyl diphosphate galactose-rhamnose => GDP + H+ + Undecaprenyl diphosphate galactose-rhamnose-mannose  (cytosol)

60. UTP-glucose-1-phosphate uridylyltransferase (irreversible), EC 2.7.7.9
   D-Glucose 1-phosphate + H+ + UTP => Diphosphate + UDPglucose  (cytosol)
   Genes: WP_033515923.1

61. UDPglucose 6-dehydrogenase, EC 1.1.1.22
   H2O + 2 Nicotinamide adenine dinucleotide + UDPglucose => 3 H+ + 2 Nicotinamide adenine dinucleotide - reduced + UDP-D-glucuronate  (cytosol)
   Genes: WP_033516418.1

62. Glutamine-fructose-6-phosphate transaminase, EC 2.6.1.16
   D-Fructose 6-phosphate + L-Glutamine => D-Glucosamine 6-phosphate + L-Glutamate  (cytosol)
   Genes: WP_033517395.1

63. Phosphoglucosamine mutase, EC 5.4.2.10
   D-Glucosamine 1-phosphate <=> D-Glucosamine 6-phosphate  (cytosol)
   Genes: WP_033517758.1 or WP_033518156.1

64. Glutamate racemase, EC 5.1.1.3
   D-Glutamate <=> L-Glutamate  (cytosol)
   Genes: WP_051920674.1

65. Mannose-1-phosphate guanylyltransferase (GDP), EC 2.7.7.22
   GDP + H+ + D-Mannose 1-phosphate => GDP-D-mannose + Phosphate  (cytosol)
   Genes: WP_033516266.1

66. Myo-inositol 1-phosphatase, EC 3.1.3.25
   H2O + 1D-myo-Inositol 1-phosphate => Myo-Inositol + Phosphate  (cytosol)
   Genes: WP_034258460.1

67. Undecaprenyl-diphosphatase
   H2O + Undecaprenyl diphosphate => H+ + Phosphate + Undecaprenyl phosphate  (cytosol)
   Genes: WP_033516378.1

68. Undecaprenol-phosphate galactosephosphotransferase
   2 H+ + Undecaprenyl phosphate + UDPgalactose => UMP + Undecaprenyl diphosphate galactose  (cytosol)

Genes: WP_033515451.1, WP_051921078.1, WP_033517888.1, WP_033516093.1, WP_033516614.1, WP_033517986.1, WP_051920787.1, WP_033515923.1, WP_033517395.1, WP_051920674.1, WP_033516266.1, WP_051920942.1, WP_034258460.1, WP_033514797.1, WP_033517758.1, WP_033518156.1, WP_033517984.1, WP_033516422.1, WP_033516543.1, WP_081895541.1, WP_033514838.1, WP_033517226.1, WP_051920885.1, WP_033518373.1, WP_033514905.1, WP_033514799.1, WP_081895444.1, WP_033514991.1, WP_033516378.1, WP_033516418.1, WP_033514795.1